(S)-3-hydroxy-3-methylglutaryl-CoA degradation in Oceanococcus atlanticus

Class: Metabolic intermediate metabolism. Proteins placed by automatic annotation (unreviewed entries).

Sub-pathway: acetoacetate from (S)-3-hydroxy-3-methylglutaryl-CoA
Step 1 of 1: hydroxymethylglutaryl-CoA lyase (EC 4.1.3.4). Genes: ATO7_00145 (A0A1Y1SF56)
  (3S)-3-hydroxy-3-methylglutaryl-CoA = acetoacetate + acetyl-CoA [RHEA:24404]
